Notch signaling pathway - Girardinichthys multiradiatus (darkedged splitfin)
KEGG pathway gmu04330
Organism: Girardinichthys multiradiatus (darkedged splitfin) (Eukaryotes > Animals > Fishes > other Teleostei)
Derived from the reference map by orthology, which does not show that the pathway is active here.
Class: Environmental Information Processing > Signal transduction

The Notch signaling pathway is an evolutionarily conserved, intercellular signaling mechanism essential for proper embryonic development in all metazoan organisms in the Animal kingdom. The Notch proteins (Notch1-Notch4 in vertebrates) are single-pass receptors that are activated by the Delta (or Delta-like) and Jagged/Serrate families of membrane-bound ligands. They are transported to the plasma membrane as cleaved, but otherwise intact polypeptides. Interaction with ligand leads to two additional proteolytic cleavages that liberate the Notch intracellular domain (NICD) from the plasma membrane. The NICD translocates to the nucleus, where it forms a complex with the DNA binding protein CSL, displacing a histone deacetylase (HDAc)-co-repressor (CoR) complex from CSL. Components of an activation complex, such as MAML1 and histone acetyltransferases (HATs), are recruited to the NICD-CSL complex, leading to the transcriptional activation of Notch target genes.

## Interactions and regulation (reference wiring, genes placed by orthology)
* mfng group (mfng, rfng, 124863519 [FNG], 124863705 [FNG], 124868493 [FNG]) activates and inhibits notch1a group (notch1a, notch2, 124877947 [NOTCH1], 124862867 [NOTCH3], 124864442 [NOTCH3]).
* notch1a group activates dtx3 group (dtx3, dtx2, dtx1, dtx4a, 124856715 [DTX], 124868279 [DTX], si:dkey-3h3.3).
* notch1a group is linked to rbpjl/rbpjb/124868877 [RBPSUH] via Notch intracellular domain.
* rbpjl/rbpjb/124868877 [RBPSUH] induces expression of hes4 group (hes4, hes1, 124870353 [HES1], 124857182 [HES5]), hey1 group (hey1, heyl, hey2, 124865826 [HEY]) and nrarpa.
* rbpjl/rbpjb/124868877 [RBPSUH] binds snw1.
* dld group (dld, dla, dlb, dll4, dlc, 124855452 [DLL]) activates notch1a group.
* jag1b group (jag1b, jag2b, 124883511 [JAG1], 124855725 [JAG2]) activates and inhibits notch1a group.
* adam17b/124855404 [ADAM17] activates notch1a group.
* numb/numbl inhibits notch1a group.
* itcha/itchb inhibits notch1a group by ubiquitination.
* The complex of aph1b + psen1/psen2 + psenen + ncstn activates notch1a group.
* The complex of crebbpa group (crebbpa, ep300a, kat2b, 124862729 [EP300], 124862821 [EP300], 124864197 [EP300], 124864572 [EP300], 124863328 [PCAF], 124865062 [PCAF]) + maml1/maml3/zmp:0000001236 activates rbpjl/rbpjb/124868877 [RBPSUH].
* dvl2 inhibits notch1a group.
* spen/si:ch1073-335m2.2 inhibits rbpjl/rbpjb/124868877 [RBPSUH].
* The complex of hdac1/124855974 [HDAC1_2]/124882113 [HDAC1_2] + ctbp2l group (ctbp2l, 124858871 [CTBP], 124859886 [CTBP], 124860628 [CTBP]) inhibits rbpjl/rbpjb/124868877 [RBPSUH].
* hes4/hes1/124870353 [HES1] inhibits rbpjl/rbpjb/124868877 [RBPSUH].
* The complex of hdac1/124855974 [HDAC1_2]/124882113 [HDAC1_2] + tle3b group (tle3b, tle2b, tle2a, tle3a, 124878375 [GRO], 124878585 [GRO]) inhibits rbpjl/rbpjb/124868877 [RBPSUH].
* The complex of hdac1/124855974 [HDAC1_2]/124882113 [HDAC1_2] + cirsr + ncor2 inhibits rbpjl/rbpjb/124868877 [RBPSUH].
* nrarpa inhibits rbpjl/rbpjb/124868877 [RBPSUH].
* 124857158 [ATXN1] inhibits rbpjl/rbpjb/124868877 [RBPSUH].

## Genes
* dvl2 (124881138): segment polarity protein dishevelled homolog DVL-2 isoform X1 [K02353]
* notch1a (124872882): Notch 1 [K02599]
* 124877947: Notch 1 [K02599]
* 124858871: histone-lysine N-methyltransferase 2D-like isoform X1 [K04496; EC 1.1.1.428]
* 124859886: C-terminal-binding protein 1 isoform X1 [K04496; EC 1.1.1.428]
* 124860628: C-terminal-binding protein 1 isoform X1 [K04496; EC 1.1.1.428]
* ctbp2l (124875280): C-terminal binding protein 2, like isoform X1 [K04496; EC 1.1.1.428]
* tle3b (124866908): groucho [K04497]
* tle2b (124873392): groucho [K04497]
* tle2a (124873860): groucho [K04497]
* 124878375: groucho [K04497]
* 124878585: groucho [K04497]
* tle3a (124883255): groucho [K04497]
* 124862729: histone acetyltransferase p300-like isoform X1 [K04498; EC 2.3.1.48]
* 124862821: CREB-binding protein-like isoform X1 [K04498; EC 2.3.1.48]
* 124864197: histone acetyltransferase p300-like isoform X1 [K04498; EC 2.3.1.48]
* 124864572: CREB-binding protein-like [K04498; EC 2.3.1.48]
* crebbpa (124867766): CREB-binding protein isoform X1 [K04498; EC 2.3.1.48]
* ep300a (124875764): histone acetyltransferase p300 isoform X1 [K04498; EC 2.3.1.48]
* psen1 (124855699): presenilin 1 [K04505; EC 3.4.23.-]
* psen2 (124868074): presenilin 2 [K04522; EC 3.4.23.-]
* itcha (124856772): itchy E3 ubiquitin protein ligase a [K05632; EC 2.3.2.26]
* itchb (124868273): itchy E3 ubiquitin protein ligase b [K05632; EC 2.3.2.26]
* 124863519: beta-1,3-N-acetylglucosaminyltransferase lunatic fringe-like [K05948; EC 2.4.1.222]
* 124863705: beta-1,3-N-acetylglucosaminyltransferase lunatic fringe-like [K05948; EC 2.4.1.222]
* 124868493: beta-1,3-N-acetylglucosaminyltransferase lunatic fringe-like [K05948; EC 2.4.1.222]
* mfng (124869218): beta-1,3-N-acetylglucosaminyltransferase manic fringe isoform X1 [K05948; EC 2.4.1.222]
* rfng (124875060): beta-1,3-N-acetylglucosaminyltransferase radical fringe [K05948; EC 2.4.1.222]
* 124855452: delta [K06051]
* dld (124866647): delta [K06051]
* dla (124868583): delta [K06051]
* dlb (124875977): delta [K06051]
* dll4 (124882506): delta [K06051]
* dlc (124884640): delta [K06051]
* jag1b (124858677): protein jagged-1b isoform X1 [K06052]
* 124883511: protein jagged-1 isoform X1 [K06052]
* rbpjl (124857211): recombining binding protein suppressor of hairless [K06053]
* 124868877: recombining binding protein suppressor of hairless [K06053]
* rbpjb (124880493): recombining binding protein suppressor of hairless [K06053]
* 124870353: transcription factor HES-1-like [K06054]
* hes4 (124871816): hairy-related 9 isoform X1 [K06054]
* hes1 (124874094): hairy-related 6 [K06054]
* 124857182: transcription factor HES-5-like [K06055]
* numb (124855501): protein numb homolog isoform X1 [K06057]
* numbl (124884523): numb-like protein isoform X1 [K06057]
* 124856715: uncharacterized protein LOC124856715 isoform X1 [K06058; EC 2.3.2.27]
* 124868279: E3 ubiquitin-protein ligase DTX1-like isoform X1 [K06058; EC 2.3.2.27]
* dtx3 (124874327): probable E3 ubiquitin-protein ligase DTX3 [K06058; EC 2.3.2.27]
* dtx2 (124876310): probable E3 ubiquitin-protein ligase DTX2 [K06058; EC 2.3.2.27]
* dtx1 (124877155): E3 ubiquitin-protein ligase DTX1 isoform X1 [K06058; EC 2.3.2.27]
* si:dkey-3h3.3 (124877782): E3 ubiquitin-protein ligase DTX3L [K06058; EC 2.3.2.27]
* dtx4a (124881356): E3 ubiquitin-protein ligase DTX4a [K06058; EC 2.3.2.27]
* 124855404: disintegrin and metalloproteinase domain-containing protein 17-like [K06059; EC 3.4.24.86]
* adam17b (124882393): disintegrin and metalloproteinase domain-containing protein 17 isoform X1 [K06059; EC 3.4.24.86]
* maml1 (124860332): mastermind [K06061]
* maml3 (124868232): mastermind [K06061]
* zmp:0000001236 (124884192): mastermind [K06061]
* 124863328: histone acetyltransferase KAT2A [K06062; EC 2.3.1.48]
* 124865062: histone acetyltransferase KAT2A-like [K06062; EC 2.3.1.48]
* kat2b (124879815): histone acetyltransferase KAT2B isoform X1 [K06062; EC 2.3.1.48]
* snw1 (124881576): SNW domain-containing protein 1 [K06063]
* ncor2 (124877466): nuclear receptor co-repressor 2 [K06065]
* cirsr (124870814): CBF1 interacting corepressor [K06066]
* 124855974: probable histone deacetylase 1-B [K06067; EC 3.5.1.98]
* hdac1 (124879547): histone deacetylase 1 [K06067; EC 3.5.1.98]
* 124882113: histone deacetylase 2 [K06067; EC 3.5.1.98]
* psenen (124864988): presenilin enhancer 2 [K06170]
* ncstn (124869688): nicastrin [K06171]
* aph1b (124866803): gamma-secretase subunit APH-1 [K06172]
* 124865826: hairy and enhancer of split related with YRPW motif [K09091]
* hey1 (124878762): hairy and enhancer of split related with YRPW motif [K09091]
* heyl (124878780): hairy and enhancer of split related with YRPW motif [K09091]
* hey2 (124881659): hairy and enhancer of split related with YRPW motif [K09091]
* notch2 (124873566): Notch 2 [K20994]
* 124862867: neurogenic locus notch homolog protein 2-like [K20995]
* 124864442: neurogenic locus notch homolog protein 2-like [K20995]
* 124855725: jagged-2 [K21635]
* jag2b (124882134): jagged-2 [K21635]
* 124857158: uncharacterized protein LOC124857158 [K23616]
* si:ch1073-335m2.2 (124857317): Msx2-interacting protein [K25100]
* spen (124869580): Msx2-interacting protein [K25100]
* nrarpa (124872892): Notch-regulated ankyrin repeat-containing protein [K26480]
